AMP biosynthesis via salvage pathway in Streptomyces agglomeratus

Class: Purine metabolism. Proteins placed by automatic annotation (unreviewed entries).

Sub-pathway: AMP from ADP
Step 1 of 1: adenylate kinase (EC 2.7.4.3). Genes: adk (AS594_14460, A0A1E5P7J4)
  AMP + ATP = 2 ADP [RHEA:12973]

Sub-pathway: AMP from adenine
Step 1 of 1: adenine phosphoribosyltransferase (EC 2.4.2.7). Genes: apt (AS594_28435, A0A1E5PE65)
  AMP + diphosphate = 5-phospho-alpha-D-ribose 1-diphosphate + adenine [RHEA:16609]
